Purine nucleoside salvage in Myroides albus

Class: Purine metabolism. Proteins placed by automatic annotation (unreviewed entries).

Other members. Genes: GJV76_11225 (A0A6I3LPW2)
